L-arabinose degradation via L-ribulose in Bifidobacterium parmae

Class: Carbohydrate degradation. Proteins placed by automatic annotation (unreviewed entries).

Sub-pathway: D-xylulose 5-phosphate from L-arabinose (bacterial route)
Step 1 of 3: L-arabinose isomerase (EC 5.3.1.4). Genes: araA (Uis4E_1498, A0A2N5J0B9)
  beta-L-arabinopyranose = L-ribulose [RHEA:14821]
